Organism: Pistacia vera

Inferred computationally, by protein orthology, from the curated rice pathway; names of forms and residue numbers follow that pathway's proteins.

Steps (the source gives no order):

Step 1: Conversion of L-Phe into phenylpyruvate utilizing 2-oxo-glutarate
Inputs: L-Phe + 2OG
Outputs: L-Glu + phenylpyruvate
Takes place in: cytosol
Where:
  L-Phe = L-phenylalanine zwitterion
  2OG = 2-oxoglutarate(2-)
  L-Glu = L-glutamate(1-)
  phenylpyruvate = keto-phenylpyruvic acid

Step 2: Conversion of cytosolic phenylacetaldehyde into phenylethanol
Inputs: Phenylacetaldehyde + NADH
Outputs: NAD+ + 2-phenylethanol
Takes place in: cytosol
Catalysed by: Homologues of ADH, alcohol dehydrogenase (NAD+) activity (EC 1.1.1.1)
Where:
  Homologues of ADH = any of EVM0026452, LOC116117530, LOC116143368, LOC116106356, LOC116106357

Participating genes (5): EVM0026452, LOC116106356, LOC116106357, LOC116117530, LOC116143368

These steps make up the pathway: Phenylalanine degradation III
Plant Reactome R-PVE-1119267; GO: L-phenylalanine catabolic process (GO:0006559)

Part of: Amino acid catabolism